Organism: Sphingomonas hengshuiensis. Proteins placed by automatic annotation (unreviewed entries).

Sub-pathway: GMP from XMP (L-Gln route)
Step 1 of 1: GMP synthase (glutamine-hydrolyzing) (EC 6.3.5.2). Genes: guaA (TS85_15235, A0A7U4J9Q5)
  XMP + L-glutamine + ATP + H2O = GMP + L-glutamate + AMP + diphosphate + 2 H(+) [RHEA:11680]

Pathway: GMP biosynthesis (purine metabolism) in Sphingomonas hengshuiensis.
